A KEGG organism pathway
Organism: Paraneptunicella aestuarii (Prokaryotes > Bacteria > other Gammaproteobacteria > Paraneptunicella)
The steps and any description are KEGG's general ones. This genome's genes are matched to them by orthology.

Reactions
  L-Aspartate => 4-Phospho-L-aspartate. ATP + L-Aspartate <=> ADP + 4-Phospho-L-aspartate (R00480, EC 2.7.2.4). Catalysed by aspartate kinase: lysC (KIH87_01320), lysC (KIH87_10880); bifunctional aspartokinase / homoserine dehydrogenase 1: thrA (KIH87_05285).
  Sulfate => Adenylyl sulfate. ATP + Sulfate <=> Diphosphate + Adenylyl sulfate (R00529, EC 2.7.7.4). Catalysed by sulfate adenylyltransferase subunit 1: cysN (KIH87_07025); sulfate adenylyltransferase subunit 2: cysD (KIH87_07040).
  Pyruvate + L-Aspartate 4-semialdehyde => (2S,4S)-4-Hydroxy-2,3,4,5-tetrahydrodipicolinate. L-Aspartate 4-semialdehyde + Pyruvate <=> (2S,4S)-4-Hydroxy-2,3,4,5-tetrahydrodipicolinate + H2O (R10147, EC 4.3.3.7). Catalysed by 4-hydroxy-tetrahydrodipicolinate synthase: KIH87_08475, KIH87_15150.
  (2S,4S)-4-Hydroxy-2,3,4,5-tetrahydrodipicolinate => 2,3,4,5-Tetrahydrodipicolinate. 2,3,4,5-Tetrahydrodipicolinate + NAD+ + H2O <=> (2S,4S)-4-Hydroxy-2,3,4,5-tetrahydrodipicolinate + NADH + H+ (R04198, EC 1.17.1.8). Catalysed by 4-hydroxy-tetrahydrodipicolinate reductase: dapB (KIH87_05905).
  (2S,4S)-4-Hydroxy-2,3,4,5-tetrahydrodipicolinate => 2,3,4,5-Tetrahydrodipicolinate. 2,3,4,5-Tetrahydrodipicolinate + NADP+ + H2O <=> (2S,4S)-4-Hydroxy-2,3,4,5-tetrahydrodipicolinate + NADPH + H+ (R04199, EC 1.17.1.8). Catalysed by 4-hydroxy-tetrahydrodipicolinate reductase: dapB.

Other genes on the map
  KIH87_12275: aspartate-semialdehyde dehydrogenase [K00133; EC 1.2.1.11]

Compounds on the reference map, across all species
S-Adenosyl-L-methionine; Pyruvate; L-Aspartate; Sulfate; L-Arginine; L-Serine; L-Tyrosine; L-Threonine; Adenylyl sulfate; L-Aspartate 4-semialdehyde; Isonocardicin A; 3-(4-Hydroxyphenyl)pyruvate; Nocardicin E; Nocardicin A; 4-Phospho-L-aspartate; (S)-4-Hydroxymandelate; 4-Hydroxyphenylglyoxylate; 2,3,4,5-Tetrahydrodipicolinate; N-Acetyl-L-2-amino-6-oxopimelate; L-4-Hydroxyphenylglycine; SQ 26180; Nocardicin C; Isonocardicin C; Nocardicin G; (2S,4S)-4-Hydroxy-2,3,4,5-tetrahydrodipicolinate; C20911; C20912; C20913; C20914; C20915; C20916; Tabtoxin; Tabtoxinine-beta-lactam; Isotabtoxin; Tabtoxinine-delta-lactam; N1-Acetyl-tabtoxinine-beta-lactam; Sulfazecin; MM 42842; 3alpha-Hydroxy-3-aminoacylmonobactamic acid

Name of this pathway: Monobactam biosynthesis - Paraneptunicella aestuarii
KEGG pathway paew00261
Class: Metabolism > Biosynthesis of other secondary metabolites

Monobactams are beta-lactam antibiotics containing a monocyclic beta-lactam nucleus, which is structurally different from penicillin and cephalosporin core structures with another fused ring. This diagram shows biosynthesis of nocardicin A, a naturally occurring monobactam, via the pentapeptide formed by condensation of L-4-hydroxyphenylglycine (L-pHPG), L-arginine and L-serine. Other naturally occurring monobactams are also shown but the biosynthetic pathway is not yet fully characterized. Sulfazecin and other 3-aminomonobactamic acid derivatives are derived from serine or threonine, and tabtoxinine-beta-lactam is a phytotoxin. Aztreonam, a synthetic monobactam originally isolated as SQ 26,180 from Chromobacterium violaceum, is the first clinically used monobactam.

Related pathways
  Alanine, aspartate and glutamate metabolism; Glycine, serine and threonine metabolism; Lysine biosynthesis; Phenylalanine, tyrosine and tryptophan biosynthesis
